Organism: Prunus persica. Proteins placed by automatic annotation (unreviewed entries).

Sub-pathway: isopentenyl diphosphate from (R)-mevalonate
Step 1 of 3: mevalonate kinase (EC 2.7.1.36). Genes: PRUPE_6G327600 (M5WB85)
  (R)-mevalonate + ATP = (R)-5-phosphomevalonate + ADP + H(+) [RHEA:17065]

Not placed at a step:
Other members. Genes: PRUPE_5G026300 (A0A251P2J9)

Pathway: isopentenyl diphosphate biosynthesis via mevalonate pathway (isoprenoid biosynthesis) in Prunus persica.
